UDP-alpha-D-glucuronate biosynthesis in Microbacterium oryzae

Class: Nucleotide-sugar biosynthesis. Proteins placed by automatic annotation (unreviewed entries).

Sub-pathway: UDP-alpha-D-glucuronate from UDP-alpha-D-glucose
Step 1 of 1: UDP-glucose 6-dehydrogenase (EC 1.1.1.22). Genes: D7D94_00265 (A0A6I6DXF1)
  UDP-alpha-D-glucose + 2 NAD(+) + H2O = UDP-alpha-D-glucuronate + 2 NADH + 3 H(+) [RHEA:23596]
